GDP-alpha-D-mannose biosynthesis in Hanseniaspora osmophila

Class: Nucleotide-sugar biosynthesis. Proteins placed by automatic annotation (unreviewed entries).

Sub-pathway: alpha-D-mannose 1-phosphate from D-fructose 6-phosphate
Step 1 of 2: mannose-6-phosphate isomerase (EC 5.3.1.8). Genes: AWRI3579_g3689 (A0A1E5R4N4)
  D-mannose 6-phosphate = D-fructose 6-phosphate [RHEA:12356]
Step 2 of 2: phosphomannomutase (EC 5.4.2.8). Genes: AWRI3579_g1963 (A0A1E5REZ3)
  alpha-D-mannose 1-phosphate = D-mannose 6-phosphate [RHEA:11140]

Sub-pathway: GDP-alpha-D-mannose from alpha-D-mannose 1-phosphate (GTP route)
Step 1 of 1: mannose-1-phosphate guanylyltransferase (EC 2.7.7.13). Genes: AWRI3579_g1286 (A0A1E5RHZ2)
  alpha-D-mannose 1-phosphate + GTP + H(+) = GDP-alpha-D-mannose + diphosphate [RHEA:15229]
